A KEGG organism pathway
Organism: Ningiella algicola (Prokaryotes > Bacteria > other Gammaproteobacteria > Ningiella)
Projected from a reference pathway through KEGG orthologs, so not all of it need apply to this organism.
Only part of this genome's gene assignments is listed here.

[Genes]
rho (PN836_016765): transcription termination factor Rho [K03628]
dnaK (PN836_001160): molecular chaperone DnaK [K04043]
groL (PN836_012105): chaperonin GroEL [K04077; EC 5.6.1.7]

The pathway described above: RNA degradation - Ningiella algicola
KEGG pathway nix03018
Class: Genetic Information Processing > Folding, sorting and degradation

The correct processing, quality control and turnover of cellular RNA molecules are critical to many aspects in the expression of genetic information. In eukaryotes, two major pathways of mRNA decay exist and both pathways are initiated by poly(A) shortening of the mRNA. In the 5' to 3' pathway, this is followed by decapping which then permits the 5' to 3' exonucleolytic degradation of transcripts. In the 3' to 5' pathway, the exosome, a large multisubunit complex, plays a key role. The exosome exists in archaeal cells, too. In bacteria, endoribonuclease E, a key enzyme involved in RNA decay and processing, organizes a protein complex called degradosome. RNase E or R interacts with the phosphate-dependent exoribonuclease polynucleotide phosphorylase, DEAD-box helicases, and additional factors in the RNA-degrading complex.
